# C5-Branched dibasic acid metabolism - Aerosticca soli
KEGG pathway rbd00660
Organism: Aerosticca soli (Prokaryotes > Bacteria > other Gammaproteobacteria > Aerosticca)
The steps and any description are KEGG's general ones. This genome's genes are matched to them by orthology.
Only part of this genome's gene assignments is listed here.
Class: Metabolism > Carbohydrate metabolism

## Isoleucine biosynthesis, pyruvate => 2-oxobutanoate (module M00535, partly present)
1. Pyruvate => (R)-2-Methylmalate. Reaction R07399.
2. (R)-2-Methylmalate <=> 2-Methylmaleate. (R)-2-Methylmalate <=> 2-Methylmaleate + H2O (R03896, EC 4.2.1.35). Catalysed by 3-isopropylmalate/(R)-2-methylmalate dehydratase large subunit: ALSL_0332; 3-isopropylmalate/(R)-2-methylmalate dehydratase small subunit: ALSL_0331.
3. 2-Methylmaleate <=> D-erythro-3-Methylmalate. 2-Methylmaleate + H2O <=> D-erythro-3-Methylmalate (R03898, EC 4.2.1.35). Catalysed by 3-isopropylmalate/(R)-2-methylmalate dehydratase large subunit: ALSL_0332; 3-isopropylmalate/(R)-2-methylmalate dehydratase small subunit: ALSL_0331.
4. D-erythro-3-Methylmalate <=> 2-Oxobutanoate. 2-Oxobutanoate + CO2 + NADH + H+ <=> D-erythro-3-Methylmalate + NAD+ (R00994, EC 1.1.1.85). Catalysed by 3-isopropylmalate dehydrogenase: ALSL_0330.

## Further reactions
* Pyruvate => (S)-2-Acetolactate. (S)-2-Acetolactate + CO2 <=> 2 Pyruvate (R00226, EC 2.2.1.6). Catalysed by acetolactate synthase I/II/III large subunit: ALSL_0327; acetolactate synthase I/III small subunit: ALSL_0326.
* Itaconate <=> Itaconyl-CoA. ATP + Itaconate + CoA <=> ADP + Orthophosphate + Itaconyl-CoA (R02404, EC 6.2.1.5). Catalysed by succinyl-CoA synthetase alpha subunit: ALSL_2304; succinyl-CoA synthetase beta subunit: ALSL_2305.
